Pathway: Cationic antimicrobial peptide (CAMP) resistance - Lacibacter sediminis
KEGG pathway lacs01503
Organism: Lacibacter sediminis (Prokaryotes > Bacteria > Bacteroidota > Lacibacter)
Projected from a reference pathway through KEGG orthologs, so not all of it need apply to this organism.
Class: Human Diseases > Drug resistance: antimicrobial

Cationic antimicrobial peptides (CAMPs) play an important role in host defense against microbial infection and are key components of the innate immune response. These are found among all classes of life ranging from prokaryotes to humans. In addition to the natural peptides, thousands of synthetic variants have been produced. CAMPs weaken the integrity of the bacterial inner and outer membranes and subsequently kill bacterial cells. On the other hand, bacteria have developed a number of mechanisms against CAMPs. These resistance mechanisms include decreased affinity to CAMPs by substitution of anionic cell surface constituents with cationic molecules; biosynthesis and crosslinking of cell envelope components; external trapping mechanisms that bind or neutralize the CAMPs by direct secretion of proteins, or the release of CAMPs binding molecules from the host cell surface; membrane efflux pumps; and production of peptidases.

## Interactions and regulation (reference wiring, genes placed by orthology)
Key: -> activation, -| inhibition, => induced expression, =| repressed expression, --- binding, -+- dissociation, ..> indirect effect, -/- lost interaction, ... state change.
H4075_07030 [acrA]/H4075_13255 [acrA]/H4075_16515 [acrA] --- H4075_07035 [acrB]/H4075_13260 [acrB]/H4075_16520 [acrB]
the complex of H4075_07030 [acrA]/H4075_13255 [acrA]/H4075_16515 [acrA] + H4075_07035 [acrB]/H4075_13260 [acrB]/H4075_16520 [acrB] --- H4075_07040 [tolC] group (H4075_07040 [tolC], H4075_15235 [tolC], H4075_16525 [tolC], H4075_18070 [tolC], H4075_18245 [tolC])
lpxA -> KDO2-lipid A

## Genes
H4075_00520: N-acetylmuramoyl-L-alanine amidase [K01448; EC 3.5.1.28]
H4075_13415: N-acetylmuramoyl-L-alanine amidase [K01448; EC 3.5.1.28]
H4075_06240: trypsin-like peptidase domain-containing protein [K04771; EC 3.4.21.107]
H4075_18980: PDZ domain-containing protein [K04771; EC 3.4.21.107]
H4075_21540: trypsin-like peptidase domain-containing protein [K04771; EC 3.4.21.107]
H4075_10220: peptidylprolyl isomerase [K03767; EC 5.2.1.8]
H4075_07030: efflux RND transporter periplasmic adaptor subunit [K03585]
H4075_13255: efflux RND transporter periplasmic adaptor subunit [K03585]
H4075_16515: efflux RND transporter periplasmic adaptor subunit [K03585]
H4075_07035: efflux RND transporter permease subunit [K18138]
H4075_13260: efflux RND transporter permease subunit [K18138]
H4075_16520: efflux RND transporter permease subunit [K18138]
H4075_07040: TolC family protein [K12340]
H4075_15235: TolC family protein [K12340]
H4075_16525: TolC family protein [K12340]
H4075_18070: TolC family protein [K12340]
H4075_18245: TolC family protein [K12340]
lpxA (H4075_17320): acyl-ACP--UDP-N-acetylglucosamine O-acyltransferase [K00677; EC 2.3.1.129]
